AMP biosynthesis via salvage pathway in Rothia amarae

Class: Purine metabolism. Proteins placed by automatic annotation (unreviewed entries).

Sub-pathway: AMP from ADP
Step 1 of 1: adenylate kinase (EC 2.7.4.3). Genes: adk (IDM48_03210, A0A7H2BL92)
  AMP + ATP = 2 ADP [RHEA:12973]

Sub-pathway: AMP from adenine
Step 1 of 1: adenine phosphoribosyltransferase (EC 2.4.2.7). Genes: apt (IDM48_07670, A0A7H2BHY5)
  AMP + diphosphate = 5-phospho-alpha-D-ribose 1-diphosphate + adenine [RHEA:16609]
